One subsystem of EMBL GEMs Blastopirellula marina DSM 3645, a genome-scale metabolic model of Blastopirellula marina DSM 3645: 49 reactions and 15 genes.
The model file names no subsystems; reactions are grouped by the subsystem or pathway that their identifiers have in BiGG, VMH, KEGG or MetaCyc, so a group may be only a fragment of its pathway.

- Butanoyl-CoA + FAD ⇌ Crotonoyl-CoA + FADH2 in the cytosol. Acyl-CoA dehydrogenase (butanoyl-CoA) (EC 1.3.99.3), encoded by WP_002655014.1.
- (S)-3-Hydroxybutanoyl-CoA ⇌ Crotonoyl-CoA + H2O in the cytosol. 3-hydroxyacyl-CoA dehydratase (3-hydroxybutanoyl-CoA) (EC 4.2.1.55), encoded by WP_002651292.1 or WP_002655017.1.
- FAD + Hexanoyl-CoA (n-C6:0CoA) ⇌ FADH2 + Trans-Hex-2-enoyl-CoA in the cytosol. Acyl-CoA dehydrogenase (hexanoyl-CoA) (EC 1.3.99.3), encoded by WP_002655014.1.
- (S)-3-Hydroxyhexanoyl-CoA ⇌ H2O + Trans-Hex-2-enoyl-CoA in the cytosol. 3-hydroxyacyl-CoA dehydratase (3-hydroxyhexanoyl-CoA) (EC 4.2.1.74), encoded by WP_002651292.1 or WP_002655017.1.
- FAD + Octanoyl-CoA (n-C8:0CoA) ⇌ FADH2 + Trans-Oct-2-enoyl-CoA in the cytosol. Acyl-CoA dehydrogenase (octanoyl-CoA) (EC 1.3.99.3), no gene assigned.
- (S)-3-Hydroxyoctanoyl-CoA ⇌ H2O + Trans-Oct-2-enoyl-CoA in the cytosol. 3-hydroxyacyl-CoA dehydratase (3-hydroxyoctanoyl-CoA) (EC 4.2.1.74), encoded by WP_002651292.1 or WP_002655017.1.
- Dodecanoyl-CoA (n-C12:0CoA) + FAD → Trans-Dodec-2-enoyl-CoA + FADH2 in the cytosol. Acyl-CoA dehydrogenase (dodecanoyl-CoA) (EC 1.3.99.3), no gene assigned.
- (S)-3-Hydroxydodecanoyl-CoA ⇌ Trans-Dodec-2-enoyl-CoA + H2O in the cytosol. 3-hydroxyacyl-CoA dehydratase (3-hydroxydodecanoyl-CoA) (EC 4.2.1.74), encoded by WP_002651292.1 or WP_002655017.1.
- FAD + Tetradecanoyl-CoA (n-C14:0CoA) ⇌ FADH2 + Trans-Tetradec-2-enoyl-CoA in the cytosol. Acyl-CoA dehydrogenase (tetradecanoyl-CoA) (EC 1.3.99.3), no gene assigned.
- Tetradecenoyl-CoA (n-C14:1CoA) ⇌ Trans-Tetradec-2-enoyl-CoA in the cytosol. 3-cis-2-trans-enoyl-CoA isomerase (EC 5.3.3.8), encoded by WP_002651292.1 or WP_040351817.1.
- (S)-3-Hydroxytetradecanoyl-CoA ⇌ H2O + Trans-Tetradec-2-enoyl-CoA in the cytosol. 3-hydroxyacyl-CoA dehydratase (3-hydroxytetradecanoyl-CoA) (EC 4.2.1.74), encoded by WP_002651292.1 or WP_002655017.1.
- FAD + Stearoyl-CoA (n-C18:0CoA) ⇌ FADH2 + Trans-Octadec-2-enoyl-CoA in the cytosol. Acyl-CoA dehydrogenase (octadecanoyl-CoA), no gene assigned.
- Octadecenoyl-CoA (n-C18:1CoA) ⇌ Trans-Octadec-2-enoyl-CoA in the cytosol. 3-cis-2-trans-enoyl-CoA isomerase (EC 5.3.3.8), encoded by WP_002651292.1 or WP_040351817.1.
- (S)-3-Hydroxyoctadecanoyl-CoA ⇌ H2O + Trans-Octadec-2-enoyl-CoA in the cytosol. 3-hydroxyacyl-CoA dehydratase (3-hydroxyoctadecanoyl-CoA) (EC 4.2.1.134), encoded by WP_002651292.1.
- Hexadecenoyl-CoA (n-C16:1CoA) ⇌ Trans-Hexadec-2-enoyl-CoA in the cytosol. 3-cis-2-trans-enoyl-CoA isomerase (EC 5.3.3.8), encoded by WP_002651292.1 or WP_040351817.1.
- (S)-3-Hydroxyhexadecanoyl-CoA ⇌ H2O + Trans-Hexadec-2-enoyl-CoA in the cytosol. 3-hydroxyacyl-CoA dehydratase (3-hydroxyhexadecanoyl-CoA) (EC 4.2.1.74), encoded by WP_002651292.1 or WP_002655017.1.
- 2 Acetyl-CoA ⇌ Acetoacetyl-CoA + CoA in the cytosol. Acetyl-CoA C-acetyltransferase (EC 2.3.1.9), encoded by WP_040353258.1.
- Acetoacetyl-CoA + H+ + NADH ⇌ (S)-3-Hydroxybutanoyl-CoA + NAD+ in the cytosol. 3-hydroxyacyl-CoA dehydrogenase (acetoacetyl-CoA) (EC 1.1.1.35), encoded by WP_002651700.1.
- (S)-3-Hydroxybutanoyl-CoA + NAD+ → Acetoacetyl-CoA + H+ + NADH in the cytosol. 3-hydroxyacyl-CoA dehydrogenase (acetoacetyl-CoA) (EC 1.1.1.35), encoded by WP_002655017.1 or WP_040351817.1.
- Acetoacetyl-CoA + CoA → 2 Acetyl-CoA in the cytosol. 3-ketoacyl-CoA thiolase (EC 2.3.1.9), encoded by WP_040353258.1.
- Acetyl-CoA + Butanoyl-CoA ⇌ 3-Oxohexanoyl-CoA + CoA in the cytosol. Acetyl-CoA C-acyltransferase (butanoyl-CoA) (r) (EC 2.3.1.9), encoded by WP_040353258.1.
- 3-Oxohexanoyl-CoA + H+ + NADH ⇌ (S)-3-Hydroxyhexanoyl-CoA + NAD+ in the cytosol. 3-hydroxyacyl-CoA dehydrogenase (3-oxohexanoyl-CoA) (EC 1.1.1.35), encoded by WP_002651700.1.
- (S)-3-Hydroxyhexanoyl-CoA + NAD+ → 3-Oxohexanoyl-CoA + H+ + NADH in the cytosol. 3-hydroxyacyl-CoA dehydrogenase (3-oxohexanoyl-CoA) (EC 1.1.1.35), encoded by WP_002655017.1 or WP_040351817.1.
- Acetyl-CoA + Hexanoyl-CoA (n-C6:0CoA) ⇌ 3-Oxooctanoyl-CoA + CoA in the cytosol. Acetyl-CoA C-acyltransferase (hexanoyl-CoA) (r) (EC 2.3.1.9), encoded by WP_040353258.1.
- 3-Oxooctanoyl-CoA + H+ + NADH ⇌ (S)-3-Hydroxyoctanoyl-CoA + NAD+ in the cytosol. 3-hydroxyacyl-CoA dehydrogenase (3-oxooctanoyl-CoA) (EC 1.1.1.35), encoded by WP_002651700.1.
- (S)-3-Hydroxyoctanoyl-CoA + NAD+ → 3-Oxooctanoyl-CoA + H+ + NADH in the cytosol. 3-hydroxyacyl-CoA dehydrogenase (3-oxooctanoyl-CoA) (EC 1.1.1.35), encoded by WP_002655017.1 or WP_040351817.1.
- Acetyl-CoA + Octanoyl-CoA (n-C8:0CoA) ⇌ 3-Oxodecanoyl-CoA + CoA in the cytosol. Acetyl-CoA C-acyltransferase (octanoyl-CoA) (r) (EC 2.3.1.9), encoded by WP_040353258.1.
- 3-Oxodecanoyl-CoA + H+ + NADH ⇌ (S)-3-Hydroxydecanoyl-CoA + NAD+ in the cytosol. 3-hydroxyacyl-CoA dehydrogenase (3-oxodecanoyl-CoA) (EC 1.1.1.35), encoded by WP_002651700.1.
- (S)-3-Hydroxydecanoyl-CoA ⇌ Trans-Dec-2-enoyl-CoA + H2O in the cytosol. 3-hydroxyacyl-CoA dehydratase (3-hydroxydecanoyl-CoA) (EC 4.2.1.74), encoded by WP_002651292.1 or WP_002655017.1.
- (S)-3-Hydroxydecanoyl-CoA + NAD+ → 3-Oxodecanoyl-CoA + H+ + NADH in the cytosol. 3-hydroxyacyl-CoA dehydrogenase (3-oxodecanoyl-CoA) (EC 1.1.1.35), encoded by WP_002655017.1 or WP_040351817.1.
- Acetyl-CoA + Dodecanoyl-CoA (n-C12:0CoA) ⇌ 3-Oxotetradecanoyl-CoA + CoA in the cytosol. Acetyl-CoA C-acyltransferase (dodecanoyl-CoA) (r) (EC 2.3.1.9), encoded by WP_040353258.1.
- 3-Oxotetradecanoyl-CoA + H+ + NADH ⇌ (S)-3-Hydroxytetradecanoyl-CoA + NAD+ in the cytosol. 3-hydroxyacyl-CoA dehydrogenase (3-oxotetradecanoyl-CoA) (EC 1.1.1.35), encoded by WP_002651700.1.
- (S)-3-Hydroxytetradecanoyl-CoA + NAD+ → 3-Oxotetradecanoyl-CoA + H+ + NADH in the cytosol. 3-hydroxyacyl-CoA dehydrogenase (3-oxotetradecanoyl-CoA) (EC 1.1.1.35), encoded by WP_002655017.1 or WP_040351817.1.
- Acetyl-CoA + Tetradecanoyl-CoA (n-C14:0CoA) ⇌ 3-Oxohexadecanoyl-CoA + CoA in the cytosol. Acetyl-CoA C-acyltransferase (tetradecanoyl-CoA) (r) (EC 2.3.1.9), encoded by WP_040353258.1.
- 3-Oxohexadecanoyl-CoA + H+ + NADH ⇌ (S)-3-Hydroxyhexadecanoyl-CoA + NAD+ in the cytosol. 3-hydroxyacyl-CoA dehydrogenase (3-oxohexadecanoyl-CoA) (EC 1.1.1.35), encoded by WP_002651700.1.
- (S)-3-Hydroxyhexadecanoyl-CoA + NAD+ → 3-Oxohexadecanoyl-CoA + H+ + NADH in the cytosol. 3-hydroxyacyl-CoA dehydrogenase (3-oxohexadecanoyl-CoA) (EC 1.1.1.35), encoded by WP_002655017.1 or WP_040351817.1.
- 3-Oxooctadecanoyl-CoA + CoA ⇌ Acetyl-CoA + Palmitoyl-CoA (n-C16:0CoA) in the cytosol. Acetyl-CoA acyltransferase (hexadecanoyl-CoA), (r), encoded by WP_040353258.1.
- Acetyl-CoA + ATP + Bicarbonate → ADP + H+ + Malonyl-CoA + Phosphate in the cytosol. Acetyl-CoA carboxylase (EC 6.4.1.2), no gene assigned.
- Acyl carrier protein + Malonyl-CoA ⇌ CoA + Malonyl-[acyl-carrier protein] in the cytosol. Malonyl-CoA-ACP transacylase (EC 2.3.1.86), encoded by WP_002651222.1 or WP_002653301.1.
- Acetyl-ACP + H+ + Malonyl-[acyl-carrier protein] → Acyl carrier protein + Acetoacetyl-ACP + CO2 in the cytosol. Beta-ketoacyl-ACP synthase (EC 2.3.1.86), encoded by WP_002651225.1 or WP_002651519.1 or WP_002655657.1 or (WP_002651225.1 and WP_002651519.1).
- Acyl carrier protein + Acetyl-CoA ⇌ Acetyl-ACP + CoA in the cytosol. Acetyl-CoA ACP transacylase (EC 2.3.1.86), encoded by WP_002651225.1 or WP_002651519.1 or WP_002652665.1 or (WP_002651224.1 and WP_002652665.1).
- Acetyl-CoA + H+ + Malonyl-[acyl-carrier protein] → Acetoacetyl-ACP + CO2 + CoA in the cytosol. Beta-ketoacyl-ACP synthase (2) (EC 2.3.1.180), encoded by WP_002651225.1 or WP_002651519.1 or WP_002652665.1 or (WP_002651225.1 and WP_002651519.1).
- Dodecanoyl-ACP (n-C12:0ACP) + 2 H+ + Malonyl-[acyl-carrier protein] + NADPH → (R)-3-Hydroxytetradecanoyl-[acyl-carrier protein] + Acyl carrier protein + CO2 + NADP+ in the cytosol. 3-hydroxy-myristoyl-ACP synthesis, encoded by (WP_002651223.1 and WP_002651225.1) or (WP_002651223.1 and WP_002651225.1 and WP_002651519.1) or (WP_002651225.1 and WP_002651519.1 and WP_002653469.1).
- H+ + Malonyl-[acyl-carrier protein] → Acetyl-ACP + CO2 in the cytosol. Malonyl-ACP decarboxylase (EC 4.1.1.87), encoded by WP_002651225.1 or WP_002651519.1.
- 3-Oxododecanoyl-CoA + CoA → Acetyl-CoA + Decanoyl-CoA (n-C10:0CoA) in the cytosol. Acetyl-CoA C-acyltransferase (decanoyl-CoA) (r) (EC 2.3.1.9), encoded by WP_040353258.1.
- 3-Oxododecanoyl-CoA + H+ + NADH ⇌ (S)-3-Hydroxydodecanoyl-CoA + NAD+ in the cytosol. 3-hydroxyacyl-CoA dehydrogenase (3-oxododecanoyl-CoA) (EC 1.1.1.35), encoded by WP_002651700.1.
- (S)-3-Hydroxydodecanoyl-CoA + NAD+ → 3-Oxododecanoyl-CoA + H+ + NADH in the cytosol. 3-hydroxyacyl-CoA dehydrogenase (3-oxododecanoyl-CoA) (EC 1.1.1.35), encoded by WP_002655017.1 or WP_040351817.1.
- 3-Oxooctadecanoyl-CoA + H+ + NADH ⇌ (S)-3-Hydroxyoctadecanoyl-CoA + NAD+ in the cytosol. 3-hydroxyacyl-CoA dehydrogenase (3-oxooctadecanoyl-CoA), peroxisomal (EC 1.1.1.35), encoded by WP_002651700.1.
- (S)-3-Hydroxyoctadecanoyl-CoA + NAD+ → 3-Oxooctadecanoyl-CoA + H+ + NADH in the cytosol. 3-hydroxyacyl-CoA dehydrogenase (3-oxooctadecanoyl-CoA) (EC 1.1.1.35), encoded by WP_040351817.1.

Genes: WP_040353258.1, WP_002655014.1, WP_002651225.1, WP_002651519.1, WP_002652665.1, WP_002651224.1, WP_002651292.1, WP_040351817.1, WP_002655017.1, WP_002651700.1, WP_002655657.1, WP_002651223.1, WP_002653469.1, WP_002651222.1, WP_002653301.1

Subsystem: Membrane Lipid Metabolism